Type I polyketide structures - Phytohabitans flavus
KEGG pathway pfla01052
Organism: Phytohabitans flavus (Prokaryotes > Bacteria > Actinomycetota > Phytohabitans)
Genes are placed on KEGG's reference pathway by orthology. The organism may not use every step.
Class: Metabolism > Metabolism of terpenoids and polyketides

Genes
Pflav_056980: cytochrome P450 [K16389]
